Organism: Thermotoga petrophila RKU-1. Proteins placed by automatic annotation (unreviewed entries).

Sub-pathway: AMP from IMP
Step 1 of 2: adenylosuccinate synthase (EC 6.3.4.4). Genes: purA (Tpet_1647, A5IN79)
  IMP + L-aspartate + GTP = N(6)-(1,2-dicarboxyethyl)-AMP + GDP + phosphate + 2 H(+) [RHEA:15753]
Step 2 of 2: adenylosuccinate lyase (EC 4.3.2.2). Genes: Tpet_1648 (A5IN80)
  (2S)-2-[5-amino-1-(5-phospho-beta-D-ribosyl)imidazole-4-carboxamido]succinate = 5-amino-1-(5-phospho-beta-D-ribosyl)imidazole-4-carboxamide + fumarate [RHEA:23920]
  N(6)-(1,2-dicarboxyethyl)-AMP = fumarate + AMP [RHEA:16853]

Pathway: AMP biosynthesis via de novo pathway (purine metabolism) in Thermotoga petrophila RKU-1.
